One subsystem of EMBL GEMs Zunongwangia profunda SM A87 SMA 87, a genome-scale metabolic model of Zunongwangia profunda SM A87 SMA 87: 3 reactions and 2 genes.
The model file names no subsystems; reactions are grouped by the subsystem or pathway that their identifiers have in BiGG, VMH, KEGG or MetaCyc, so a group may be only a fragment of its pathway.

- Acetyl-CoA + H2O + 2,3,4,5-Tetrahydrodipicolinate → CoA + N-Acetyl-L-2-amino-6-oxopimelate in the cytosol. L-2,3,4,5-tetrahydrodipicolinate N2-acetyltransferase (EC 2.3.1.89), encoded by WP_013070060.1.
- L-Glutamate + N-Acetyl-L-2-amino-6-oxopimelate ⇌ 2-Oxoglutarate + N6-Acetyl-LL-2,6-diaminoheptanedioate in the cytosol. E N-acetyl-L,L-diaminopimelate aminotransferase (EC 2.6.1.-), encoded by WP_013071147.1.
- H2O + N6-Acetyl-LL-2,6-diaminoheptanedioate ⇌ LL-2,6-Diaminoheptanedioate + Acetate in the cytosol. N-acetyl-L,L-diaminopimelate deacetylase (EC 3.5.1.47), no gene assigned.

Subsystem: Lysine biosynthesis